Ubiquinone biosynthesis in Trichophyton tonsurans CBS 112818

Class: Cofactor biosynthesis. Proteins placed by automatic annotation (unreviewed entries).

Member: 2-methoxy-6-polyprenyl-1,4-benzoquinol methylase (EC 2.1.1.201). Genes: COQ5 (TESG_06286, F2S5S4)
  a 2-methoxy-6-(all-trans-polyprenyl)benzene-1,4-diol + S-adenosyl-L-methionine = a 5-methoxy-2-methyl-3-(all-trans-polyprenyl)benzene-1,4-diol + S-adenosyl-L-homocysteine + H(+) [RHEA:28286]
Member: 3-demethylubiquinol 3-O-methyltransferase (EC 2.1.1.64); polyprenyldihydroxybenzoate methyltransferase (EC 2.1.1.114). Genes: COQ3 (TESG_05284, F2S345)
  a 3-demethylubiquinol + S-adenosyl-L-methionine = a ubiquinol + S-adenosyl-L-homocysteine + H(+) [RHEA:44380]
  a 3-demethylubiquinone + S-adenosyl-L-methionine = a ubiquinone + S-adenosyl-L-homocysteine [RHEA:81215]
  a 3,4-dihydroxy-5-(all-trans-polyprenyl)benzoate + S-adenosyl-L-methionine = a 4-hydroxy-3-methoxy-5-(all-trans-polyprenyl)benzoate + S-adenosyl-L-homocysteine + H(+) [RHEA:44452]
Member: 4-hydroxybenzoate polyprenyltransferase (EC 2.5.1.39). Genes: TESG_05999 (F2S573)
  an all-trans-polyprenyl diphosphate + 4-hydroxybenzoate = a 4-hydroxy-3-(all-trans-polyprenyl)benzoate + diphosphate [RHEA:44504]
Member: 3-demethoxyubiquinol 3-hydroxylase (EC 1.14.99.60). Genes: COQ7 (TESG_01928, F2RSW1)
  a 5-methoxy-2-methyl-3-(all-trans-polyprenyl)benzene-1,4-diol + AH2 + O2 = a 3-demethylubiquinol + A + H2O [RHEA:50908]
Member: 4-hydroxy-3-methoxy-5-polyprenylbenzoate decarboxylase (EC 4.1.1.130). Genes: COQ4 (TESG_08123, F2SB79)
  a 4-hydroxy-3-methoxy-5-(all-trans-polyprenyl)benzoate + H(+) = a 2-methoxy-6-(all-trans-polyprenyl)phenol + CO2 [RHEA:81179]
Member: 4-hydroxy-3-polyprenylbenzoate 5-hydroxylase (EC 1.14.15.45); 2-methoxy-6-polyprenylphenol 4-hydroxylase (EC 1.14.15.46). Genes: COQ6 (TESG_07569, F2S9S4)
  a 4-hydroxy-3-(all-trans-polyprenyl)benzoate + 2 reduced [2Fe-2S]-[ferredoxin] + O2 + 2 H(+) = a 3,4-dihydroxy-5-(all-trans-polyprenyl)benzoate + 2 oxidized [2Fe-2S]-[ferredoxin] + H2O [RHEA:81195]
  a 2-methoxy-6-(all-trans-polyprenyl)phenol + 2 reduced [2Fe-2S]-[ferredoxin] + O2 + 2 H(+) = a 2-methoxy-6-(all-trans-polyprenyl)benzene-1,4-diol + 2 oxidized [2Fe-2S]-[ferredoxin] + H2O [RHEA:81183]
Other members. Genes: TESG_08099 (F2SB57)
